Peroxisome - yeast - Australozyma saopauloensis
KEGG pathway asau04149
Organism: Australozyma saopauloensis (Eukaryotes > Fungi > Ascomycetes > Pichiomycetes)
Genes are placed on KEGG's reference pathway by orthology. The organism may not use every step.
Class: Cellular Processes > Transport and catabolism

[Genes]
- GPD1 (88172230): glycerol-3-phosphate dehydrogenase (NAD+) [K00006; EC 1.1.1.8]
- GPD2 (88173831): glycerol-3-phosphate dehydrogenase (NAD+) [K00006; EC 1.1.1.8]
- MDH1 (88172995): malate dehydrogenase [K00026; EC 1.1.1.37]
- MDH1-1 (88173004): malate dehydrogenase [K00026; EC 1.1.1.37]
- MDH1-3 (88175492): malate dehydrogenase [K00026; EC 1.1.1.37]
- IDP2 (88171498): isocitrate dehydrogenase [K00031; EC 1.1.1.42]
- IDP1 (88171594): isocitrate dehydrogenase [K00031; EC 1.1.1.42]
- PUMCH_000300 (88171369): acyl-CoA oxidase [K00232; EC 1.3.3.6]
- PUMCH_000301 (88171370): acyl-CoA oxidase [K00232; EC 1.3.3.6]
- PUMCH_000880 (88171948): acyl-CoA oxidase [K00232; EC 1.3.3.6]
- GLR1 (88172196): glutathione reductase (NADPH) [K00383; EC 1.8.1.7]
- BNA4 (88174138): kynurenine 3-monooxygenase [K00486; EC 1.14.13.9]
- CAT2 (88171878): carnitine O-acetyltransferase [K00624; EC 2.3.1.7]
- CTN3 (88174054): carnitine O-acetyltransferase [K00624; EC 2.3.1.7]
- CTN1 (88175233): carnitine O-acetyltransferase [K00624; EC 2.3.1.7]
- PNC1 (88171485): nicotinamidase [K01440; EC 3.5.1.19]
- PUMCH_003566 (88174629): arsenite/tail-anchored protein-transporting ATPase [K01551; EC 7.3.2.7, 7.3.-.-]
- MLS1 (88172183): malate synthase [K01638; EC 2.3.3.9]
- CIT1 (88175561): citrate synthase [K01647; EC 2.3.3.1]
- LYS4 (88171718): homoaconitate hydratase [K01705; EC 4.2.1.36]
- PUMCH_005045 (88176104): cysteine-S-conjugate beta-lyase [K01760; EC 4.4.1.13]
- PUMCH_000787 (88171855): long-chain-fatty-acid---CoA ligase [K01897; EC 6.2.1.3]
- FAA21 (88173051): long-chain-fatty-acid---CoA ligase [K01897; EC 6.2.1.3]
- FAA4 (88175343): long-chain-fatty-acid---CoA ligase [K01897; EC 6.2.1.3]
- CAT1 (88175252): catalase [K03781; EC 1.11.1.6]
- PET9 (88173589): solute carrier family 25 (mitochondrial adenine nucleotide translocator), member 4/5/6/31 [K05863]
- FZO1 (88172872): mitofusin 2 [K06030; EC 3.6.5.-]
- PEX2 (88172827): peroxin-2 [K06664; EC 2.3.2.27, 2.3.2.36]
- DRG1 (88174659): developmentally-regulated GTP-binding protein 1 [K06944; EC 3.6.5.-]
- PUMCH_001110 (88172178): protein transport protein SEC61 subunit gamma and related proteins [K07342]
- PUMCH_002851 (88173915): acetyl-CoA acyltransferase 1 [K07513; EC 2.3.1.16]
- FAT1 (88174878): solute carrier family 27 (fatty acid transporter), member 1/4 [K08745; EC 6.2.1.-]
- SSH1 (88172782): protein transport protein SEC61 subunit alpha [K10956]
- SEC61 (88173444): protein transport protein SEC61 subunit alpha [K10956]
- RIM20 (88171542): programmed cell death 6-interacting protein [K12200]
- PUMCH_000460 (88171529): 2,4-dienoyl-CoA reductase [(3E)-enoyl-CoA-producing], peroxisomal [K13237; EC 1.3.1.124]
- SPS20 (88175621): 2,4-dienoyl-CoA reductase [(3E)-enoyl-CoA-producing], peroxisomal [K13237; EC 1.3.1.124]
- PEX3 (88173226): peroxin-3 [K13336]
- PEX19 (88174278): peroxin-19 [K13337]
- PEX1 (88172552): peroxin-1 [K13338; EC 3.6.4.-]
- PEX6 (88171954): peroxin-6 [K13339; EC 3.6.4.-]
- PEX7 (88171890): peroxin-7 [K13341]
- PEX5 (88175495): peroxin-5 [K13342]
- PEX14 (88176122): peroxin-14 [K13343]
- PEX13 (88172282): peroxin-13 [K13344]
- PEX12 (88173073): peroxin-12 [K13345]
- PUMCH_004438 (88175498): peroxin-10 [K13346; EC 2.3.2.27]
- PEX11 (88172820): peroxin-11B [K13352]
- PUMCH_001383 (88172448): solute carrier family 25 (peroxisomal adenine nucleotide transporter), member 17 [K13354]
- ANT1 (88173836): solute carrier family 25 (peroxisomal adenine nucleotide transporter), member 17 [K13354]
- AAT22 (88173006): aspartate aminotransferase, cytoplasmic [K14454; EC 2.6.1.1]
- AAT21 (88174033): aspartate aminotransferase, cytoplasmic [K14454; EC 2.6.1.1]
- FOX2 (88171614): multifunctional beta-oxidation protein [K14729; EC 4.2.1.-, 1.1.1.-]
- DNM1 (88175307): dynamin 1-like protein [K17065; EC 3.6.5.5]
- PUMCH_004136 (88175197): receptor expression-enhancing protein 5/6 [K17279]
- PUMCH_003493 (88174557): mitochondrial fission 1 protein [K17969]
- PUMCH_002204 (88173269): mitochondrial pyruvate carrier 1 [K22138]
- PUMCH_001508 (88172573): mitochondrial pyruvate carrier 2 [K22139]
- PUMCH_003015 (88174079): peroxisomal membrane protein LPX1 [K28996; EC 3.1.1.-]
